EMBL GEMs Cesiribacter andamanensis AMV16: Membrane Lipid Metabolism
Organism: Cesiribacter andamanensis AMV16
47 reactions and 19 genes.
The model file names no subsystems; reactions are grouped by the subsystem or pathway that their identifiers have in BiGG, VMH, KEGG or MetaCyc, so a group may be only a fragment of its pathway.

1. Acyl-CoA dehydrogenase (butanoyl-CoA) (ACOAD1f), EC 1.3.99.3
   Butanoyl-CoA + Flavin adenine dinucleotide oxidized ⇌ Crotonoyl-CoA + Flavin adenine dinucleotide reduced  (cytosol)

2. 3-hydroxyacyl-CoA dehydratase (3-hydroxybutanoyl-CoA) (ECOAH1), EC 4.2.1.55
   (S)-3-Hydroxybutanoyl-CoA ⇌ Crotonoyl-CoA + H2O  (cytosol)
   Genes: WP_009193702.1 or WP_009194983.1

3. Acyl-CoA dehydrogenase (octanoyl-CoA) (ACOAD3f), EC 1.3.99.3
   Flavin adenine dinucleotide oxidized + Octanoyl-CoA (n-C8:0CoA) ⇌ Flavin adenine dinucleotide reduced + Trans-Oct-2-enoyl-CoA  (cytosol)

4. 3-hydroxyacyl-CoA dehydratase (3-hydroxyoctanoyl-CoA) (ECOAH3), EC 4.2.1.74
   (S)-3-Hydroxyoctanoyl-CoA ⇌ H2O + Trans-Oct-2-enoyl-CoA  (cytosol)
   Genes: WP_009193702.1 or WP_009194983.1

5. Acyl-CoA dehydrogenase (dodecanoyl-CoA) (ACOAD5f), EC 1.3.99.3
   Dodecanoyl-CoA (n-C12:0CoA) + Flavin adenine dinucleotide oxidized → Trans-Dodec-2-enoyl-CoA + Flavin adenine dinucleotide reduced  (cytosol)

6. 3-hydroxyacyl-CoA dehydratase (3-hydroxydodecanoyl-CoA) (ECOAH5), EC 4.2.1.74
   (S)-3-Hydroxydodecanoyl-CoA ⇌ Trans-Dodec-2-enoyl-CoA + H2O  (cytosol)
   Genes: WP_009193702.1 or WP_009194983.1

7. 3-cis-2-trans-enoyl-CoA isomerase (CTECOAI6), EC 5.3.3.8
   Tetradecenoyl-CoA (n-C14:1CoA) ⇌ Trans-Tetradec-2-enoyl-CoA  (cytosol)
   Genes: WP_009193702.1 or WP_009194255.1 or WP_009194983.1

8. 3-hydroxyacyl-CoA dehydratase (3-hydroxytetradecanoyl-CoA) (ECOAH6), EC 4.2.1.74
   (S)-3-Hydroxytetradecanoyl-CoA ⇌ H2O + Trans-Tetradec-2-enoyl-CoA  (cytosol)
   Genes: WP_009193702.1 or WP_009194983.1

9. 3-cis-2-trans-enoyl-CoA isomerase (CTECOAI7), EC 5.3.3.8
   Hexadecenoyl-CoA (n-C16:1CoA) ⇌ Trans-Hexadec-2-enoyl-CoA  (cytosol)
   Genes: WP_009193702.1 or WP_009194255.1 or WP_009194983.1

10. 3-hydroxyacyl-CoA dehydratase (3-hydroxyhexadecanoyl-CoA) (ECOAH7), EC 4.2.1.74
   (S)-3-Hydroxyhexadecanoyl-CoA ⇌ H2O + Trans-Hexadec-2-enoyl-CoA  (cytosol)
   Genes: WP_009193702.1 or WP_009194983.1

11. 3-cis-2-trans-enoyl-CoA isomerase (CTECOAI8), EC 5.3.3.8
   Octadecenoyl-CoA (n-C18:1CoA) ⇌ Trans-Octadec-2-enoyl-CoA  (cytosol)
   Genes: WP_009193702.1 or WP_009194255.1 or WP_009194983.1

12. 3-hydroxyacyl-CoA dehydratase (3-hydroxyoctadecanoyl-CoA) (ECOAH8), EC 4.2.1.134
   (S)-3-Hydroxyoctadecanoyl-CoA ⇌ H2O + Trans-Octadec-2-enoyl-CoA  (cytosol)
   Genes: WP_009193702.1 or WP_009194983.1

13. Acetyl-CoA C-acetyltransferase (ACACT1r), EC 2.3.1.9
   2 Acetyl-CoA ⇌ Acetoacetyl-CoA + Coenzyme A  (cytosol)
   Genes: WP_009193592.1 or WP_009193681.1

14. 3-hydroxyacyl-CoA dehydrogenase (acetoacetyl-CoA) (HACD1), EC 1.1.1.35
   Acetoacetyl-CoA + H+ + Nicotinamide adenine dinucleotide - reduced ⇌ (S)-3-Hydroxybutanoyl-CoA + Nicotinamide adenine dinucleotide  (cytosol)
   Genes: WP_009195770.1

15. 3-hydroxyacyl-CoA dehydrogenase (acetoacetyl-CoA) (HACD1i), EC 1.1.1.35
   (S)-3-Hydroxybutanoyl-CoA + Nicotinamide adenine dinucleotide → Acetoacetyl-CoA + H+ + Nicotinamide adenine dinucleotide - reduced  (cytosol)
   Genes: WP_009194255.1

16. Acetyl-CoA C-acyltransferase (butanoyl-CoA) (r) (ACACT2r), EC 2.3.1.9
   Acetyl-CoA + Butanoyl-CoA ⇌ 3-Oxohexanoyl-CoA + Coenzyme A  (cytosol)
   Genes: WP_009193592.1

17. 3-hydroxyacyl-CoA dehydrogenase (3-oxohexanoyl-CoA) (HACD2), EC 1.1.1.35
   3-Oxohexanoyl-CoA + H+ + Nicotinamide adenine dinucleotide - reduced ⇌ (S)-3-Hydroxyhexanoyl-CoA + Nicotinamide adenine dinucleotide  (cytosol)
   Genes: WP_009195770.1

18. 3-hydroxyacyl-CoA dehydratase (3-hydroxyhexanoyl-CoA) (ECOAH2), EC 4.2.1.74
   (S)-3-Hydroxyhexanoyl-CoA ⇌ H2O + Trans-Hex-2-enoyl-CoA  (cytosol)
   Genes: WP_009193702.1 or WP_009194983.1

19. 3-hydroxyacyl-CoA dehydrogenase (3-oxohexanoyl-CoA) (HACD2i), EC 1.1.1.35
   (S)-3-Hydroxyhexanoyl-CoA + Nicotinamide adenine dinucleotide → 3-Oxohexanoyl-CoA + H+ + Nicotinamide adenine dinucleotide - reduced  (cytosol)
   Genes: WP_009194255.1

20. Acetyl-CoA C-acyltransferase (hexanoyl-CoA) (r) (ACACT3r), EC 2.3.1.9
   Acetyl-CoA + Hexanoyl-CoA (n-C6:0CoA) ⇌ 3-Oxooctanoyl-CoA + Coenzyme A  (cytosol)
   Genes: WP_009193592.1

21. 3-hydroxyacyl-CoA dehydrogenase (3-oxooctanoyl-CoA) (HACD3), EC 1.1.1.35
   3-Oxooctanoyl-CoA + H+ + Nicotinamide adenine dinucleotide - reduced ⇌ (S)-3-Hydroxyoctanoyl-CoA + Nicotinamide adenine dinucleotide  (cytosol)
   Genes: WP_009195770.1

22. 3-hydroxyacyl-CoA dehydrogenase (3-oxooctanoyl-CoA) (HACD3i), EC 1.1.1.35
   (S)-3-Hydroxyoctanoyl-CoA + Nicotinamide adenine dinucleotide → 3-Oxooctanoyl-CoA + H+ + Nicotinamide adenine dinucleotide - reduced  (cytosol)
   Genes: WP_009194255.1

23. Acetyl-CoA C-acyltransferase (octanoyl-CoA) (r) (ACACT4r), EC 2.3.1.9
   Acetyl-CoA + Octanoyl-CoA (n-C8:0CoA) ⇌ 3-Oxodecanoyl-CoA + Coenzyme A  (cytosol)
   Genes: WP_009193592.1

24. 3-hydroxyacyl-CoA dehydrogenase (3-oxodecanoyl-CoA) (HACD4), EC 1.1.1.35
   3-Oxodecanoyl-CoA + H+ + Nicotinamide adenine dinucleotide - reduced ⇌ (S)-3-Hydroxydecanoyl-CoA + Nicotinamide adenine dinucleotide  (cytosol)
   Genes: WP_009195770.1

25. 3-hydroxyacyl-CoA dehydratase (3-hydroxydecanoyl-CoA) (ECOAH4), EC 4.2.1.74
   (S)-3-Hydroxydecanoyl-CoA ⇌ Trans-Dec-2-enoyl-CoA + H2O  (cytosol)
   Genes: WP_009193702.1 or WP_009194983.1

26. 3-hydroxyacyl-CoA dehydrogenase (3-oxodecanoyl-CoA) (HACD4i), EC 1.1.1.35
   (S)-3-Hydroxydecanoyl-CoA + Nicotinamide adenine dinucleotide → 3-Oxodecanoyl-CoA + H+ + Nicotinamide adenine dinucleotide - reduced  (cytosol)
   Genes: WP_009194255.1

27. Acetyl-CoA C-acyltransferase (decanoyl-CoA) (r) (ACACT5r), EC 2.3.1.9
   3-Oxododecanoyl-CoA + Coenzyme A → Acetyl-CoA + Decanoyl-CoA (n-C10:0CoA)  (cytosol)
   Genes: WP_009193592.1

28. Acetyl-CoA C-acyltransferase (dodecanoyl-CoA) (r) (ACACT6r), EC 2.3.1.9
   Acetyl-CoA + Dodecanoyl-CoA (n-C12:0CoA) ⇌ 3-Oxotetradecanoyl-CoA + Coenzyme A  (cytosol)
   Genes: WP_009193592.1

29. 3-hydroxyacyl-CoA dehydrogenase (3-oxotetradecanoyl-CoA) (HACD6), EC 1.1.1.35
   3-Oxotetradecanoyl-CoA + H+ + Nicotinamide adenine dinucleotide - reduced ⇌ (S)-3-Hydroxytetradecanoyl-CoA + Nicotinamide adenine dinucleotide  (cytosol)
   Genes: WP_009195770.1

30. 3-hydroxyacyl-CoA dehydrogenase (3-oxotetradecanoyl-CoA) (HACD6i), EC 1.1.1.35
   (S)-3-Hydroxytetradecanoyl-CoA + Nicotinamide adenine dinucleotide → 3-Oxotetradecanoyl-CoA + H+ + Nicotinamide adenine dinucleotide - reduced  (cytosol)
   Genes: WP_009194255.1

31. Acetyl-CoA C-acyltransferase (tetradecanoyl-CoA) (r) (ACACT7r), EC 2.3.1.9
   Acetyl-CoA + Tetradecanoyl-CoA (n-C14:0CoA) ⇌ 3-Oxohexadecanoyl-CoA + Coenzyme A  (cytosol)
   Genes: WP_009193592.1

32. 3-hydroxyacyl-CoA dehydrogenase (3-oxohexadecanoyl-CoA) (HACD7), EC 1.1.1.35
   3-Oxohexadecanoyl-CoA + H+ + Nicotinamide adenine dinucleotide - reduced ⇌ (S)-3-Hydroxyhexadecanoyl-CoA + Nicotinamide adenine dinucleotide  (cytosol)
   Genes: WP_009195770.1

33. 3-hydroxyacyl-CoA dehydrogenase (3-oxohexadecanoyl-CoA) (HACD7i), EC 1.1.1.35
   (S)-3-Hydroxyhexadecanoyl-CoA + Nicotinamide adenine dinucleotide → 3-Oxohexadecanoyl-CoA + H+ + Nicotinamide adenine dinucleotide - reduced  (cytosol)
   Genes: WP_009194255.1

34. Acetyl-CoA acyltransferase (hexadecanoyl-CoA), (r) (ACACT8r)
   3-Oxooctadecanoyl-CoA + Coenzyme A ⇌ Acetyl-CoA + Palmitoyl-CoA (n-C16:0CoA)  (cytosol)

35. Acetyl-CoA carboxylase (ACCOAC), EC 6.4.1.2
   Acetyl-CoA + ATP + Bicarbonate → ADP + H+ + Malonyl-CoA + Phosphate  (cytosol)
   Genes: WP_009194215.1 and WP_009197594.1

36. Malonyl-CoA-ACP transacylase (MCOATA), EC 2.3.1.86
   Acyl carrier protein + Malonyl-CoA ⇌ Coenzyme A + Malonyl-[acyl-carrier protein]  (cytosol)
   Genes: WP_009193493.1

37. Beta-ketoacyl-ACP synthase (KAS14), EC 2.3.1.86
   Acetyl-ACP + H+ + Malonyl-[acyl-carrier protein] → Acyl carrier protein + Acetoacetyl-ACP + CO2  (cytosol)
   Genes: WP_009195175.1 or WP_009195536.1 or WP_009196163.1 or WP_009196358.1 or (WP_009195175.1 and WP_009196711.1)

38. Acetyl-CoA ACP transacylase (ACOATA), EC 2.3.1.86
   Acyl carrier protein + Acetyl-CoA ⇌ Acetyl-ACP + Coenzyme A  (cytosol)
   Genes: WP_009195175.1 or WP_009195536.1 or WP_009195793.1 or WP_009196163.1 or WP_009196711.1 or (WP_009195174.1 and WP_009195793.1)

39. Beta-ketoacyl-ACP synthase (2) (KAS15), EC 2.3.1.180
   Acetyl-CoA + H+ + Malonyl-[acyl-carrier protein] → Acetoacetyl-ACP + CO2 + Coenzyme A  (cytosol)
   Genes: WP_009195175.1 or WP_009195536.1 or WP_009195793.1 or WP_009196163.1 or WP_009196711.1 or (WP_009195175.1 and WP_009196711.1)

40. 3-hydroxy-myristoyl-ACP synthesis (KAS16)
   Dodecanoyl-ACP (n-C12:0ACP) + 2 H+ + Malonyl-[acyl-carrier protein] + Nicotinamide adenine dinucleotide phosphate - reduced → (R)-3-Hydroxytetradecanoyl-[acyl-carrier protein] + Acyl carrier protein + CO2 + Nicotinamide adenine dinucleotide phosphate  (cytosol)
   Genes: (WP_009195175.1 and WP_009195336.1 and WP_009196711.1) or (WP_009195175.1 and WP_009196711.1 and WP_009196827.1)

41. Malonyl-ACP decarboxylase (MACPD), EC 4.1.1.87
   H+ + Malonyl-[acyl-carrier protein] → Acetyl-ACP + CO2  (cytosol)
   Genes: WP_009195175.1 or WP_009195536.1 or WP_009196163.1

42. CDP-Diacylglycerol pyrophostatase (Ecoli) (CDAPPA_EC)
   H2O + 0.02 CDPdiacylglycerol (E coli) → CMP + 2 H+ + 0.02 Phosphatidate (E.coli)  (cytosol)

43. CDP-Diacylglycerol synthetase (Ecoli) (DASYN_EC)
   CTP + H+ + 0.02 Phosphatidate (E.coli) ⇌ Diphosphate + 0.02 CDPdiacylglycerol (E coli)  (cytosol)
   Genes: WP_009194107.1

44. 3-hydroxyacyl-CoA dehydrogenase (3-oxododecanoyl-CoA) (HACD5), EC 1.1.1.35
   3-Oxododecanoyl-CoA + H+ + Nicotinamide adenine dinucleotide - reduced ⇌ (S)-3-Hydroxydodecanoyl-CoA + Nicotinamide adenine dinucleotide  (cytosol)
   Genes: WP_009195770.1

45. 3-hydroxyacyl-CoA dehydrogenase (3-oxododecanoyl-CoA) (HACD5i), EC 1.1.1.35
   (S)-3-Hydroxydodecanoyl-CoA + Nicotinamide adenine dinucleotide → 3-Oxododecanoyl-CoA + H+ + Nicotinamide adenine dinucleotide - reduced  (cytosol)
   Genes: WP_009194255.1

46. 3-hydroxyacyl-CoA dehydrogenase (3-oxooctadecanoyl-CoA), peroxisomal (HACD8), EC 1.1.1.35
   3-Oxooctadecanoyl-CoA + H+ + Nicotinamide adenine dinucleotide - reduced ⇌ (S)-3-Hydroxyoctadecanoyl-CoA + Nicotinamide adenine dinucleotide  (cytosol)
   Genes: WP_009195770.1

47. 3-hydroxyacyl-CoA dehydrogenase (3-oxooctadecanoyl-CoA) (HACD8i), EC 1.1.1.35
   (S)-3-Hydroxyoctadecanoyl-CoA + Nicotinamide adenine dinucleotide → 3-Oxooctadecanoyl-CoA + H+ + Nicotinamide adenine dinucleotide - reduced  (cytosol)
   Genes: WP_009194255.1